EMBL GEMs Weeksella virosa DSM 16922: Transport, Outer Membrane
Organism: Weeksella virosa DSM 16922
14 reactions and 6 genes.
The model file names no subsystems; reactions are grouped by the subsystem or pathway that their identifiers have in BiGG, VMH, KEGG or MetaCyc, so a group may be only a fragment of its pathway.

- 4-Hydroxybenzaldehyde [extracellular space] ⇌ 4-Hydroxybenzaldehyde [periplasm]. 4-hydroxybenzaldehyde transport via diffusion (extracellular to periplasm), encoded by WP_013597143.1 or WP_013598335.1.
- Benzoate [extracellular space] ⇌ Benzoate [periplasm]. Benzoate transport via diffusion (extracellular to periplasm), encoded by WP_013597143.1 or WP_013598335.1.
- Fe-enterobactin [extracellular space] + H+ [periplasm] → H+ [cytosol] + Fe-enterobactin [periplasm]. Fe-enterobactin transport via ton system (extracellular), no gene assigned.
- Guanine [extracellular space] ⇌ Guanine [periplasm]. Guanine transport via diffusion (extracellular to periplasm), encoded by WP_013597143.1 or WP_013598335.1.
- Isobutyrate [extracellular space] ⇌ Isobutyrate [periplasm]. Isobutyrate transport via diffusion (extracellular to periplasm), encoded by WP_013597143.1 or WP_013598335.1.
- Inosine [extracellular space] ⇌ Inosine [periplasm]. Inosine transport via diffusion (extracellular to periplasm), no gene assigned.
- KDO(2)-lipid IV(A) [periplasm] → KDO(2)-lipid IV(A) [extracellular space]. KDO(2)-lipid IV A transport via vector (periplasm to extracellular), no gene assigned.
- Oxalate [extracellular space] ⇌ Oxalate [periplasm]. Oxalate:Formate antiporter (extracellular to periplasm), encoded by WP_013597143.1 or WP_013598335.1.
- Protoheme [periplasm] → Protoheme [extracellular space]. Protoheme transport irreversible out via diffusion (periplasm to extracellular), no gene assigned.
- Toluene [extracellular space] ⇌ Toluene [periplasm]. Toluene  outer membrane porin transport, encoded by WP_013597143.1 or WP_013598335.1.
- Novobiocin [extracellular space] ⇌ Novobiocin [periplasm]. Novobiocin transport via diffusion (extracellular to periplasm), spontaneous (no gene).
- H+ [periplasm] + Novobiocin [periplasm] → H+ [cytosol] + Novobiocin [extracellular space]. Novobiocin transport via TolC system, encoded by (WP_013597339.1 and WP_013597340.1 and WP_013598878.1) or (WP_013597339.1 and WP_013598878.1 and WP_013598880.1).
- Rifampin [extracellular space] ⇌ Rifampin [periplasm]. Rifampin transport via diffusion (extracellular to periplasm), spontaneous (no gene).
- H+ [periplasm] + Rifampin [periplasm] → H+ [cytosol] + Rifampin [extracellular space]. Rifampin transport via TolC system, encoded by (WP_013597339.1 and WP_013597340.1 and WP_013598878.1) or (WP_013597339.1 and WP_013598878.1 and WP_013598880.1).